Organism: Lotus japonicus
Source: MapMan bin assignment (PLAZA 5.0)

Genes assigned to this bin (7):
Lj1g0002787, Lj2g0017517, Lj4g0003638, Lj4g0018921, Lj5g0005669, Lj6g0018765, Lj6g0026444

MapMan bin: RNA biosynthesis > transcriptional regulation > phosphatase-type transcription factor (DBP)
Identifier: 15.5.36
Parent bin: RNA biosynthesis > transcriptional regulation
